# Glycosphingolipid biosynthesis - lacto and neolacto series - Thunnus thynnus (Atlantic bluefin tuna)
KEGG pathway tty00601
Organism: Thunnus thynnus (Atlantic bluefin tuna) (Eukaryotes > Animals > Fishes > other Teleostei)
Genes are placed on KEGG's reference pathway by orthology. The organism may not use every step.
Class: Metabolism > Glycan biosynthesis and metabolism

[Glycosphingolipid biosynthesis, lacto-series, LacCer => Lc4Cer (module M00070, complete in this genome)]
Step 1: Lactosylceramide => Lc3Cer. UDP-N-acetyl-D-glucosamine + Lactosylceramide <=> UDP + Lc3Cer (R05971, EC 2.4.1.206). Catalysed by beta-1,3-N-acetylglucosaminyltransferase 5: b3gnt5a (137188339), b3gnt5b (137193899).
Step 2: Lc3Cer => Lc4Cer. UDP-D-galactose + Lc3Cer <=> UDP + Lc4Cer (R06006, EC 2.4.1.86). Catalysed by beta-1,3-galactosyltransferase 1: 137177193, b3galt1b (137192641); beta-1,3-galactosyltransferase 2: b3galt2 (137187342), b3galt8 (137191399), 137193875.

[Further reactions]
Lc3Cer => Paragloboside. UDP-D-galactose + Lc3Cer <=> UDP + Paragloboside (R05977, EC 2.4.1.275, 2.4.1.-). Catalysed by beta-1,4-galactosyltransferase 1: b4galt1l (137188656); beta-1,4-galactosyltransferase 2: b4galt2 (137194364); beta-1,4-galactosyltransferase 3: b4galt3 (137184577), si:dkey-199f5.8 (137191025); beta-1,4-galactosyltransferase 4: b4galt4 (137195526).
Lc4Cer => 3'-isoLM1. CMP-N-acetylneuraminate + Lc4Cer <=> CMP + 3'-isoLM1 (R06153, EC 2.4.3.6). Catalysed by N-acetyllactosaminide alpha-2,3-sialyltransferase (sialyltransferase 6): st3gal3a (137188363), st3gal3b (137193971); beta-galactoside alpha-2,3-sialyltransferase (sialyltransferase 4C): st3gal4 (137185839).
Paragloboside => nLc5Cer. UDP-N-acetyl-D-glucosamine + Paragloboside <=> UDP + nLc5Cer (R05975, EC 2.4.1.149). Catalysed by N-acetyllactosaminide beta-1,3-N-acetylglucosaminyltransferase: si:dkey-175m17.6 (137170269), b3gnt2a (137180284), b3gnt2b (137197361).
nLc5Cer => nLc6Cer. UDP-D-galactose + nLc5Cer <=> UDP + nLc6Cer (R06033, EC 2.4.1.-). Catalysed by beta-1,4-galactosyltransferase 1: b4galt1l; beta-1,4-galactosyltransferase 3: b4galt3, si:dkey-199f5.8; beta-1,4-galactosyltransferase 4: b4galt4.
nLc6Cer => nLc7Cer. UDP-N-acetyl-D-glucosamine + nLc6Cer <=> UDP + nLc7Cer (R05974, EC 2.4.1.149). Catalysed by N-acetyllactosaminide beta-1,3-N-acetylglucosaminyltransferase: si:dkey-175m17.6, b3gnt2a, b3gnt2b.
VI2Fuc-nLc6 => (Gal)3 (Glc)1 (GlcNAc)2 (LFuc)2 (Cer)1. GDP-L-fucose + VI2Fuc-nLc6 <=> GDP + G00081 (R06076, EC 2.4.1.152). Catalysed by 4-galactosyl-N-acetylglucosaminide 3-alpha-L-fucosyltransferase: fut9a (137200047).
(Gal)3 (Glc)1 (GlcNAc)2 (LFuc)2 (Cer)1 => Trifucosyl Lewis y. GDP-L-fucose + G00081 <=> GDP + Trifucosyl Lewis y (R06227, EC 2.4.1.152). Catalysed by 4-galactosyl-N-acetylglucosaminide 3-alpha-L-fucosyltransferase: fut9a.
nLc6Cer => V3Fuc-nLc6Cer. GDP-L-fucose + nLc6Cer <=> GDP + V3Fuc-nLc6Cer (R06038, EC 2.4.1.152). Catalysed by 4-galactosyl-N-acetylglucosaminide 3-alpha-L-fucosyltransferase: fut9a.
V3Fuc-nLc6Cer => V3Fuc,III3Fuc-nLc6Cer. GDP-L-fucose + V3Fuc-nLc6Cer <=> GDP + V3Fuc,III3Fuc-nLc6Cer (R06221, EC 2.4.1.152). Catalysed by 4-galactosyl-N-acetylglucosaminide 3-alpha-L-fucosyltransferase: fut9a.
nLc6Cer => III3Fuc-nLc6Cer. GDP-L-fucose + nLc6Cer <=> GDP + III3Fuc-nLc6Cer (R06230, EC 2.4.1.152). Catalysed by 4-galactosyl-N-acetylglucosaminide 3-alpha-L-fucosyltransferase: fut9a.
IV2Fuc-nLc4Cer => III3,IV2Fuc-nLc4Cer. GDP-L-fucose + IV2Fuc-nLc4Cer <=> GDP + III3,IV2Fuc-nLc4Cer (R06095, EC 2.4.1.152). Catalysed by 4-galactosyl-N-acetylglucosaminide 3-alpha-L-fucosyltransferase: fut9a.
Paragloboside => III3Fuc-nLc4Cer. GDP-L-fucose + Paragloboside <=> GDP + III3Fuc-nLc4Cer (R06025, EC 2.4.1.152). Catalysed by 4-galactosyl-N-acetylglucosaminide 3-alpha-L-fucosyltransferase: fut9a.
Sialyl-3-paragloboside => 3',8'-LD1. CMP-N-acetylneuraminate + Sialyl-3-paragloboside <=> CMP + 3',8'-LD1 (R06032, EC 2.4.3.8). Catalysed by alpha-N-acetylneuraminate alpha-2,8-sialyltransferase (sialyltransferase 8A): st8sia1 (137176158).
Sialyl-3-paragloboside => IV3NeuAc,III3Fuc-nLc4Cer. GDP-L-fucose + Sialyl-3-paragloboside <=> GDP + IV3NeuAc,III3Fuc-nLc4Cer (R06075, EC 2.4.1.-). Catalysed by galactoside alpha-1,3-fucosyltransferase 7: zmp:0000001132 (137171988).
nLc8Cer => (Gal)4 (Glc)1 (GlcNAc)3 (LFuc)1 (Cer)1. GDP-L-fucose + nLc8Cer <=> GDP + G00084 (R06039, EC 2.4.1.152). Catalysed by 4-galactosyl-N-acetylglucosaminide 3-alpha-L-fucosyltransferase: fut9a.
(Gal)4 (Glc)1 (GlcNAc)3 (LFuc)1 (Cer)1 => (Gal)4 (Glc)1 (GlcNAc)3 (LFuc)2 (Cer)1. GDP-L-fucose + G00084 <=> GDP + G00085 (R06222, EC 2.4.1.152). Catalysed by 4-galactosyl-N-acetylglucosaminide 3-alpha-L-fucosyltransferase: fut9a.
(Gal)4 (Glc)1 (GlcNAc)3 (LFuc)2 (Cer)1 => (Gal)4 (Glc)1 (GlcNAc)3 (LFuc)3 (Cer)1. GDP-L-fucose + G00085 <=> GDP + G00086 (R06224, EC 2.4.1.152). Catalysed by 4-galactosyl-N-acetylglucosaminide 3-alpha-L-fucosyltransferase: fut9a.

[Modules complete in this genome]
Glycosphingolipid biosynthesis, lacto-series, LacCer => Lc4Cer (M00070)
Glycosphingolipid biosynthesis, neolacto-series, LacCer => nLc4Cer (M00071)
